Pathway: Starch and sucrose metabolism - Affinirhizobium gouqiense SSA5.23
KEGG pathway agou00500
Organism: Affinirhizobium gouqiense SSA5.23
Derived from the reference map by orthology, which does not show that the pathway is active here.
Only part of this genome's gene assignments is listed here.
Class: Metabolism > Carbohydrate metabolism

## Reactions
D-Glucose 1-phosphate => ADP-glucose. ATP + D-Glucose 1-phosphate <=> Diphosphate + ADP-glucose (R00948, EC 2.7.7.27). Catalysed by glucose-1-phosphate adenylyltransferase: glgC (QTJ18_18230).
D-Glucose 1-phosphate <=> D-Glucose 6-phosphate (R08639, EC 5.4.2.2). Catalysed by phosphoglucomutase: QTJ18_18240.

## Modules complete in this genome
Glycogen biosynthesis, glucose-1P => glycogen/starch (M00854)
